Biotin metabolism - Thermodesulfovibrio autotrophicus
KEGG pathway taut00780
Organism: Thermodesulfovibrio autotrophicus (Prokaryotes > Bacteria > Nitrospirota > Thermodesulfovibrio)
Projected from a reference pathway through KEGG orthologs, so not all of it need apply to this organism.
Class: Metabolism > Metabolism of cofactors and vitamins

## Biotin biosynthesis, pimeloyl-ACP/CoA => biotin (module M00123, complete in this genome)
(1) Pimeloyl-[acyl-carrier protein] => 8-Amino-7-oxononanoate. Pimeloyl-[acyl-carrier protein] + L-Alanine <=> 8-Amino-7-oxononanoate + Acyl-carrier protein + CO2 (R10124, EC 2.3.1.47). Catalysed by 8-amino-7-oxononanoate synthase: V4D30_00335.
(2) New starting compound: Pimeloyl-CoA => 8-Amino-7-oxononanoate. Pimeloyl-CoA + L-Alanine <=> 8-Amino-7-oxononanoate + CoA + CO2 (R03210, EC 2.3.1.47). Catalysed by 8-amino-7-oxononanoate synthase: V4D30_00335.
(3) 8-Amino-7-oxononanoate => 7,8-Diaminononanoate. S-Adenosyl-L-methionine + 8-Amino-7-oxononanoate <=> S-Adenosyl-4-methylthio-2-oxobutanoate + 7,8-Diaminononanoate (R03231, EC 2.6.1.62). Catalysed by adenosylmethionine---8-amino-7-oxononanoate aminotransferase: bioA (V4D30_05530).
(4) 7,8-Diaminononanoate => Dethiobiotin. ATP + 7,8-Diaminononanoate + CO2 <=> ADP + Orthophosphate + Dethiobiotin (R03182, EC 6.3.3.3). Catalysed by dethiobiotin synthetase: bioD (V4D30_07315).
(5) Dethiobiotin => Biotin. Dethiobiotin + Sulfur donor + 2 S-Adenosyl-L-methionine + 2 e- + 2 H+ <=> Biotin + 2 L-Methionine + 2 5'-Deoxyadenosine (R01078, EC 2.8.1.6). Catalysed by biotin synthase: hydE (V4D30_01405), bioB (V4D30_01510).

## Pimeloyl-ACP biosynthesis, BioC-BioH pathway, malonyl-ACP => pimeloyl-ACP (module M00572, partly present)
(1) Malonyl-[acyl-carrier protein] => Malonyl-[acp] methyl ester. S-Adenosyl-L-methionine + Malonyl-[acyl-carrier protein] <=> S-Adenosyl-L-homocysteine + Malonyl-[acp] methyl ester (R09543, EC 2.1.1.197). Catalysed by malonyl-CoA O-methyltransferase: V4D30_02640.
(2) Malonyl-[acp] methyl ester => 3-Ketoglutaryl-[acp] methyl ester. Malonyl-[acp] methyl ester + Malonyl-[acyl-carrier protein] <=> 3-Ketoglutaryl-[acp] methyl ester + CO2 + Acyl-carrier protein (R10115, EC 2.3.1.179). Catalysed by 3-oxoacyl-[acyl-carrier-protein] synthase II: fabF (V4D30_01340), V4D30_02425.
(3) 3-Ketoglutaryl-[acp] methyl ester => 3-Hydroxyglutaryl-[acp] methyl ester. 3-Ketoglutaryl-[acp] methyl ester + NADPH + H+ <=> 3-Hydroxyglutaryl-[acp] methyl ester + NADP+ (R10116, EC 1.1.1.100). Catalysed by 3-oxoacyl-[acyl-carrier protein] reductase: fabG (V4D30_01330).
(4) 3-Hydroxyglutaryl-[acp] methyl ester => Enoylglutaryl-[acp] methyl ester. 3-Hydroxyglutaryl-[acp] methyl ester <=> Enoylglutaryl-[acp] methyl ester + H2O (R10117, EC 4.2.1.59). Catalysed by 3-hydroxyacyl-[acyl-carrier-protein] dehydratase: fabZ (V4D30_03645).
(5) Enoylglutaryl-[acp] methyl ester => Glutaryl-[acp] methyl ester. Reaction R10118. No gene is listed for this step.
(6) Glutaryl-[acp] methyl ester => 3-Ketopimeloyl-[acp] methyl ester. Glutaryl-[acp] methyl ester + Malonyl-[acyl-carrier protein] <=> 3-Ketopimeloyl-[acp] methyl ester + CO2 + Acyl-carrier protein (R10119, EC 2.3.1.179). Catalysed by 3-oxoacyl-[acyl-carrier-protein] synthase II: fabF, V4D30_02425.
(7) 3-Ketopimeloyl-[acp] methyl ester => 3-Hydroxypimeloyl-[acp] methyl ester. 3-Ketopimeloyl-[acp] methyl ester + NADPH + H+ <=> 3-Hydroxypimeloyl-[acp] methyl ester + NADP+ (R10120, EC 1.1.1.100). Catalysed by 3-oxoacyl-[acyl-carrier protein] reductase: fabG.
(8) 3-Hydroxypimeloyl-[acp] methyl ester => Enoylpimeloyl-[acp] methyl ester. 3-Hydroxypimeloyl-[acp] methyl ester <=> Enoylpimeloyl-[acp] methyl ester + H2O (R10121, EC 4.2.1.59). Catalysed by 3-hydroxyacyl-[acyl-carrier-protein] dehydratase: fabZ.
(9) Enoylpimeloyl-[acp] methyl ester => Pimeloyl-[acyl-carrier protein] methyl ester. Reaction R10122. No gene is listed for this step.
(10) Pimeloyl-[acyl-carrier protein] methyl ester => Pimeloyl-[acyl-carrier protein]. Reaction R09725. No gene is listed for this step.

## Further reactions
* Pimelate => Pimeloyl-CoA. ATP + Pimelate + CoA <=> AMP + Diphosphate + Pimeloyl-CoA (R03209, EC 6.2.1.14). Catalysed by 6-carboxyhexanoate--CoA ligase: V4D30_01505.
* 8-Amino-7-(carboxyamino)nonanoate => Dethiobiotin. 8-Amino-7-(carboxyamino)nonanoate + ATP <=> Dethiobiotin + ADP + Orthophosphate (R12934, EC 6.3.3.3). Catalysed by dethiobiotin synthetase: bioD.
* Biotin => Biotinyl-5'-AMP. ATP + Biotin <=> Diphosphate + Biotinyl-5'-AMP (R01074, EC 6.3.4.15). Catalysed by BirA family transcriptional regulator, biotin operon repressor / biotin---[acetyl-CoA-carboxylase] ligase: V4D30_00685.
* Biotinyl-5'-AMP => Holo-[carboxylase]. Biotinyl-5'-AMP + Apo-[carboxylase] <=> AMP + Holo-[carboxylase] (R05145, EC 6.3.4.15). Catalysed by BirA family transcriptional regulator, biotin operon repressor / biotin---[acetyl-CoA-carboxylase] ligase: V4D30_00685.

## Modules complete in this genome
* Biotin biosynthesis, pimeloyl-ACP/CoA => biotin (M00123)
* Biotin biosynthesis, BioW pathway, pimelate => pimeloyl-CoA => biotin (M00577)
